A KEGG organism pathway
Organism: Acinetobacter proteolyticus (Prokaryotes > Bacteria > other Gammaproteobacteria > Acinetobacter)
Projected from a reference pathway through KEGG orthologs, so not all of it need apply to this organism.
Only part of this genome's gene assignments is listed here.

## Reactions
N-Acylsphingosine => Sphingosine. N-Acylsphingosine + H2O <=> Fatty acid + Sphingosine (R01494, EC 3.5.1.23). Catalysed by neutral ceramidase: PY247_12610.
Dihydroceramide => Sphinganine. Dihydroceramide + H2O <=> Fatty acid + Sphinganine (R06518, EC 3.5.1.23). Catalysed by neutral ceramidase: PY247_12610.
Phytoceramide => Phytosphingosine. Phytoceramide + H2O <=> Fatty acid + Phytosphingosine (R06528, EC 3.5.1.23). Catalysed by neutral ceramidase: PY247_12610.
Sulfatide => Galactosylceramide. Sulfatide + H2O <=> Galactosylceramide + Sulfate (R04856, EC 3.1.6.1). Catalysed by arylsulfatase: PY247_00375.

This pathway is Sphingolipid metabolism - Acinetobacter proteolyticus.
KEGG pathway aprl00600
Class: Metabolism > Lipid metabolism
